Threonine and Lysine Metabolism in Halomonas boliviensis LC1
Subsystem of EMBL GEMs Halomonas boliviensis LC1, a genome-scale metabolic model of Halomonas boliviensis LC1. It holds 12 reactions and 18 genes.
The model file names no subsystems; reactions are grouped by the subsystem or pathway that their identifiers have in BiGG, VMH, KEGG or MetaCyc, so a group may be only a fragment of its pathway.

1. Aspartate-semialdehyde dehydrogenase, EC 1.2.1.11
   L-Aspartate 4-semialdehyde + NADP+ + Phosphate ⇌ 4-Phospho-L-aspartate + H+ + NADPH  (cytosol)
   Genes: WP_007114451.1

2. Aspartate kinase, EC 2.7.2.4
   L-Aspartate + ATP ⇌ 4-Phospho-L-aspartate + ADP  (cytosol)
   Genes: WP_007111502.1

3. L-allo-threonine dehydrogenase, EC 1.1.1.381
   L-Allo-threonine + NADP+ ⇌ L-2-Amino-3-oxobutanoate + H+ + NADPH  (cytosol)
   Genes: WP_007111398.1 or WP_007112604.1

4. Dihydrodipicolinate synthase
   L-Aspartate 4-semialdehyde + Pyruvate → 2,3-Dihydrodipicolinate + H+ + 2 H2O  (cytosol)
   Genes: WP_007113428.1 or WP_007113590.1 or WP_007113829.1

5. Dihydrodipicolinate reductase (NADPH), EC 1.3.1.26
   2,3-Dihydrodipicolinate + H+ + NADPH → NADP+ + 2,3,4,5-Tetrahydrodipicolinate  (cytosol)
   Genes: WP_007111840.1

6. Tetrahydrodipicolinate succinylase, EC 2.3.1.117
   H2O + Succinyl-CoA + 2,3,4,5-Tetrahydrodipicolinate → CoA + N-Succinyl-2-L-amino-6-oxoheptanedioate  (cytosol)
   Genes: WP_007111725.1 or WP_040479007.1

7. Succinyldiaminopimelate transaminase, EC 2.6.1.17
   2-Oxoglutarate + N-Succinyl-LL-2,6-diaminoheptanedioate ⇌ L-Glutamate + N-Succinyl-2-L-amino-6-oxoheptanedioate  (cytosol)
   Genes: WP_007111723.1 or WP_007113535.1

8. Homoserine kinase, EC 2.7.1.39
   ATP + L-Homoserine → ADP + H+ + O-Phospho-L-homoserine  (cytosol)
   Genes: WP_007113914.1

9. Threonine synthase, EC 4.2.3.1
   H2O + O-Phospho-L-homoserine → Phosphate + L-Threonine  (cytosol)
   Genes: WP_007111760.1

10. Succinyl-diaminopimelate desuccinylase, EC 3.5.1.18
   H2O + N-Succinyl-LL-2,6-diaminoheptanedioate → LL-2,6-Diaminoheptanedioate + Succinate  (cytosol)
   Genes: WP_007111903.1 or WP_040479432.1

11. Diaminopimelate epimerase, EC 5.1.1.7
   LL-2,6-Diaminoheptanedioate ⇌ Meso-2,6-Diaminoheptanedioate  (cytosol)
   Genes: WP_007112310.1

12. Diaminopimelate decarboxylase, EC 4.1.1.20
   Meso-2,6-Diaminoheptanedioate + H+ → CO2 + L-Lysine  (cytosol)
   Genes: WP_007112309.1

Genes: WP_007114451.1, WP_007111502.1, WP_007111398.1, WP_007112604.1, WP_007112309.1, WP_007112310.1, WP_007111840.1, WP_007113428.1, WP_007113590.1, WP_007113829.1, WP_007113914.1, WP_007111903.1, WP_040479432.1, WP_007111723.1, WP_007113535.1, WP_007111725.1, WP_040479007.1, WP_007111760.1